Virion - Hepatitis viruses - Prunus mume (Japanese apricot)
KEGG pathway pmum03272
Organism: Prunus mume (Japanese apricot) (Eukaryotes > Plants > Eudicots > Rose family)
Derived from the reference map by orthology, which does not show that the pathway is active here.
Class: Genetic Information Processing > Information processing in viruses

Genes:
* 103333644: dipeptidyl aminopeptidase 4 [K01278; EC 3.4.14.5]
* 103341556: ALG-2 interacting protein X [K12200]
* 103342874: ESCRT-related protein CHMP1B [K12197]
* 103320519: vacuolar protein sorting-associated protein 32 homolog 2-like [K12194]
* 103340781: vacuolar protein sorting-associated protein 32 homolog 2 [K12194]
* LOC103327246 (103327246): charged multivesicular body protein 7 isoform X1 [K15053]
* 103328316: protein SUPPRESSOR OF K(+) TRANSPORT GROWTH DEFECT 1 [K12196]
* 103330766: protein ELC-like [K12183]
* 103335132: protein ELC-like [K12183]
